# Galactose metabolism - Sphingobacterium multivorum
KEGG pathway smui00052
Organism: Sphingobacterium multivorum (Prokaryotes > Bacteria > Bacteroidota > Sphingobacterium)
The steps and any description are KEGG's general ones. This genome's genes are matched to them by orthology.
Class: Metabolism > Carbohydrate metabolism

## Galactose degradation, Leloir pathway, galactose => alpha-D-glucose-1P (module M00632, complete in this genome)
(1) D-Galactose <=> alpha-D-Galactose (R10619, EC 5.1.3.3). Catalysed by aldose 1-epimerase: I6J00_08845, I6J00_14165, I6J00_19925.
(2) alpha-D-Galactose => alpha-D-Galactose 1-phosphate. ATP + alpha-D-Galactose <=> ADP + alpha-D-Galactose 1-phosphate (R01092, EC 2.7.1.6). Catalysed by galactokinase: galK (I6J00_15250).
(3) alpha-D-Galactose 1-phosphate + UDP-glucose <=> UDP-alpha-D-galactose + D-Glucose 1-phosphate. UDP-glucose + alpha-D-Galactose 1-phosphate <=> D-Glucose 1-phosphate + UDP-alpha-D-galactose (R00955, EC 2.7.7.12). Catalysed by UDPglucose--hexose-1-phosphate uridylyltransferase: I6J00_15255.
(4) UDP-alpha-D-galactose <=> UDP-glucose. UDP-glucose <=> UDP-alpha-D-galactose (R00291, EC 5.1.3.2). Catalysed by UDP-glucose 4-epimerase: galE (I6J00_18935).

## Further reactions
  D-Galactonate => 2-Dehydro-3-deoxy-D-galactonate. D-Galactonate <=> 2-Dehydro-3-deoxy-D-galactonate + H2O (R03033, EC 4.2.1.6). Catalysed by galactonate dehydratase: dgoD (I6J00_00080).
  D-Tagatose 6-phosphate <=> D-Tagatose 1,6-bisphosphate. D-Tagatose 6-phosphate + ATP <=> D-Tagatose 1,6-bisphosphate + ADP (R03236, EC 2.7.1.11). Catalysed by 6-phosphofructokinase 1: pfkA (I6J00_05735), pfkA (I6J00_15435); 6-phosphofructokinase 2: I6J00_05955.
  D-Tagatose 6-phosphate <=> D-Tagatose 1,6-bisphosphate. CTP + D-Tagatose 6-phosphate <=> CDP + D-Tagatose 1,6-bisphosphate (R03237, EC 2.7.1.11). Catalysed by 6-phosphofructokinase 1: pfkA; 6-phosphofructokinase 2: I6J00_05955.
  D-Tagatose 6-phosphate <=> D-Tagatose 1,6-bisphosphate. UTP + D-Tagatose 6-phosphate <=> UDP + D-Tagatose 1,6-bisphosphate (R03238, EC 2.7.1.11). Catalysed by 6-phosphofructokinase 1: pfkA; 6-phosphofructokinase 2: I6J00_05955.
  D-Tagatose 6-phosphate <=> D-Tagatose 1,6-bisphosphate. ITP + D-Tagatose 6-phosphate <=> IDP + D-Tagatose 1,6-bisphosphate (R03239, EC 2.7.1.11). Catalysed by 6-phosphofructokinase 1: pfkA; 6-phosphofructokinase 2: I6J00_05955.
  Lactose => alpha-D-Glucose + D-Galactose. Lactose + H2O <=> alpha-D-Glucose + D-Galactose (R01678, EC 3.2.1.23). Catalysed by beta-galactosidase: I6J00_00795, I6J00_09165, I6J00_10245, I6J00_20110, I6J00_22965, I6J00_26070.
  alpha-D-Glucose <=> alpha-D-Glucose 6-phosphate. ATP + alpha-D-Glucose <=> ADP + alpha-D-Glucose 6-phosphate (R01786, EC 2.7.1.2). Catalysed by glucokinase: I6J00_10530.
  Galactan => D-Galactose. Galactan + H2O <=> D-Galactose + Galactan (R01105, EC 3.2.1.23). Catalysed by beta-galactosidase: I6J00_00795, I6J00_09165, I6J00_10245, I6J00_20110, I6J00_22965, I6J00_26070.
  Sucrose => D-Glucose + D-Fructose. Sucrose + H2O <=> D-Fructose + D-Glucose (R00801, EC 3.2.1.20, 3.2.1.26). Catalysed by alpha-glucosidase: I6J00_00530; beta-fructofuranosidase: I6J00_23895.
  Raffinose => Melibiose. Raffinose + H2O <=> Melibiose + D-Fructose (R02410, EC 3.2.1.26). Catalysed by beta-fructofuranosidase: I6J00_23895.
  Stachyose => D-Gal alpha 1->6D-Gal alpha 1->6D-Glucose. Stachyose + H2O <=> D-Gal alpha 1->6D-Gal alpha 1->6D-Glucose + D-Fructose (R03635, EC 3.2.1.26). Catalysed by beta-fructofuranosidase: I6J00_23895.
  D-Glucose 1-phosphate <=> UDP-glucose. UTP + D-Glucose 1-phosphate <=> Diphosphate + UDP-glucose (R00289, EC 2.7.7.9). Catalysed by UTP--glucose-1-phosphate uridylyltransferase: I6J00_16570.
  D-Glucose 1-phosphate <=> alpha-D-Glucose 6-phosphate (R00959, EC 5.4.2.2). Catalysed by phosphoglucomutase: I6J00_17205.

## Modules complete in this genome
  Galactose degradation, Leloir pathway, galactose => alpha-D-glucose-1P (M00632)
  UDP-Gal biosynthesis, Gal => UDP-Gal (M00554)
